Lipoprotein biosynthesis (signal peptide cleavage) in Sinorhizobium sojae CCBAU 05684

Class: Protein modification. Proteins placed by automatic annotation (unreviewed entries).

Other members. Genes: lspA (SJ05684_c00240, A0A249P710)
